Organism: Niastella populi. Proteins placed by automatic annotation (unreviewed entries).

Sub-pathway: L-homocysteine from O-succinyl-L-homoserine
Step 1 of 1. Genes: metZ (A4R26_08170, A0A1V9EKL1)
  O-succinyl-L-homoserine + hydrogen sulfide = L-homocysteine + succinate [RHEA:27826]

Sub-pathway: L-homoserine from L-aspartate
Step 1 of 3: aspartate kinase (EC 2.7.2.4). Genes: A4R26_26485 (A0A1V9FCT8), A4R26_19900 (A0A1V9FPC8)
  L-aspartate + ATP = 4-phospho-L-aspartate + ADP [RHEA:23776]
Step 1 of 3: aspartate kinase (EC 2.7.2.4); homoserine dehydrogenase (EC 1.1.1.3). Genes: A4R26_13045 (A0A1V9G7Z5)
  L-aspartate + ATP = 4-phospho-L-aspartate + ADP [RHEA:23776]
  L-homoserine + NAD(+) = L-aspartate 4-semialdehyde + NADH + H(+) [RHEA:15757]
  L-homoserine + NADP(+) = L-aspartate 4-semialdehyde + NADPH + H(+) [RHEA:15761]
Step 2 of 3: aspartate-semialdehyde dehydrogenase (EC 1.2.1.11). Genes: asd (A4R26_09895, A0A1V9EI18)
  L-aspartate 4-semialdehyde + phosphate + NADP(+) = 4-phospho-L-aspartate + NADPH + H(+) [RHEA:24284]
Step 3 of 3: homoserine dehydrogenase (EC 1.1.1.3). Genes: A4R26_13065 (A0A1V9G7S3)
  L-homoserine + NADP(+) = L-aspartate 4-semialdehyde + NADPH + H(+) [RHEA:15761]

Sub-pathway: L-methionine from L-homocysteine (MetE route)
Step 1 of 1: 5-methyltetrahydropteroyltriglutamate--homocysteine S-methyltransferase (EC 2.1.1.14). Genes: metE (A4R26_11940, A0A1V9GBE4)
  5-methyltetrahydropteroyltri-L-glutamate + L-homocysteine = tetrahydropteroyltri-L-glutamate + L-methionine [RHEA:21196]

Sub-pathway: L-methionine from L-homocysteine (MetH route)
Step 1 of 1: methionine synthase (EC 2.1.1.13). Genes: A4R26_10025 (A0A1V9EIB9)
  (6S)-5-methyl-5,6,7,8-tetrahydrofolate + L-homocysteine = (6S)-5,6,7,8-tetrahydrofolate + L-methionine [RHEA:11172]

Sub-pathway: O-acetyl-L-homoserine from L-homoserine
Step 1 of 1: homoserine O-acetyltransferase (EC 2.3.1.31). Genes: metXA (A4R26_08160, A0A1V9ELR0)
  L-homoserine + acetyl-CoA = O-acetyl-L-homoserine + CoA [RHEA:13701]

Pathway: L-methionine biosynthesis via de novo pathway (amino-acid biosynthesis) in Niastella populi.
